Serine biosynthesis in [Leptolyngbya] sp. PCC 7376

Genome GCF_000316605.1 (Cyanobacteriota); 3 of 4 orthologous groups present.

- SerA, Phosphoglycerate dehydrogenase (COG0111; EC 1.1.1.95): LEPTO7376_RS18165 (WP_015135564.1, 525 aa)
- SerB, Phosphoserine phosphatase (COG0560; EC 3.1.3.3): LEPTO7376_RS00480 (WP_015132332.1, 281 aa)
- GlyA, Glycine/serine hydroxymethyltransferase (COG0112; EC 2.1.2.1): LEPTO7376_RS16675 (WP_015135313.1, 427 aa)
Not found in this genome: SerC (COG1932)
